UMP biosynthesis via salvage pathway in Coriobacterium glomerans PW2

Class: Pyrimidine metabolism. Proteins placed by automatic annotation (unreviewed entries).

Sub-pathway: UMP from uracil
Step 1 of 1: uracil phosphoribosyltransferase (EC 2.4.2.9). Genes: upp (Corgl_0182, F2NAC3)
  UMP + diphosphate = 5-phospho-alpha-D-ribose 1-diphosphate + uracil [RHEA:13017]
